Riboflavin biosynthesis in [Pasteurella] mairii

Class: Cofactor biosynthesis. Proteins placed by automatic annotation (unreviewed entries).

Sub-pathway: 2-hydroxy-3-oxobutyl phosphate from D-ribulose 5-phosphate
Step 1 of 1: 3,4-dihydroxy-2-butanone-4-phosphate synthase (EC 4.1.99.12). Genes: ribB (NCTC10699_02389, A0A379B7X7)
  D-ribulose 5-phosphate = (2S)-2-hydroxy-3-oxobutyl phosphate + formate + H(+) [RHEA:18457]

Sub-pathway: 5-amino-6-(D-ribitylamino)uracil from GTP
Step 1 of 4: GTP cyclohydrolase II (EC 3.5.4.25). Genes: ribA (NCTC10699_01027, A0A379B5S6)
  GTP + 4 H2O = 2,5-diamino-6-hydroxy-4-(5-phosphoribosylamino)-pyrimidine + formate + 2 phosphate + 3 H(+) [RHEA:23704]
Step 2 of 4: diaminohydroxyphosphoribosylaminopyrimidine deaminase (EC 3.5.4.26); 5-amino-6-(5-phosphoribosylamino)uracil reductase (EC 1.1.1.193). Genes: ribD (NCTC10699_01241, A0A379B4U1)
  2,5-diamino-6-hydroxy-4-(5-phosphoribosylamino)-pyrimidine + H2O + H(+) = 5-amino-6-(5-phospho-D-ribosylamino)uracil + NH4(+) [RHEA:21868]
  5-amino-6-(5-phospho-D-ribitylamino)uracil + NADP(+) = 5-amino-6-(5-phospho-D-ribosylamino)uracil + NADPH + H(+) [RHEA:17845]

Sub-pathway: riboflavin from 2-hydroxy-3-oxobutyl phosphate and 5-amino-6-(D-ribitylamino)uracil
Step 1 of 2: 6,7-dimethyl-8-ribityllumazine synthase (EC 2.5.1.78). Genes: ribH (NCTC10699_00663, A0A379B362)
  (2S)-2-hydroxy-3-oxobutyl phosphate + 5-amino-6-(D-ribitylamino)uracil = 6,7-dimethyl-8-(1-D-ribityl)lumazine + phosphate + 2 H2O + H(+) [RHEA:26152]
